Malonyl-CoA biosynthesis in Parabacteroides gordonii MS-1 = DSM 23371

Class: Lipid metabolism. Proteins placed by automatic annotation (unreviewed entries).

Other members. Genes: HMPREF1536_04310 (A0A0F5IUM5), HMPREF1536_02313 (A0A0F5JGU4)
